One subsystem of Psteckii (Penicillium-GEMs), a genome-scale metabolic model of Penicillium steckii: 4 reactions and 2 genes.
The model file names no subsystems; reactions are grouped by the subsystem or pathway that their identifiers have in BiGG, VMH, KEGG or MetaCyc, so a group may be only a fragment of its pathway.

1. no name ENZRXN-21344
   2'-deoxyguanosine + ATP → H+ + dGMP + ADP  (CCO-CYTOSOL)

2. no name ENZRXN66-4573
   dGMP + ATP → dGDP + ADP  (CCO-CYTOSOL)
   Genes: PENSP13T00000004139

3. no name ENZRXN-21345
   ATP + 2'-deoxyadenosine → dAMP + ADP + H+  (CCO-CYTOSOL)

4. no name ENZRXN-21475
   dAMP + ATP → ADP + dADP  (CCO-CYTOSOL)
   Genes: PENSP13T00000000732

Genes: PENSP13T00000000732, PENSP13T00000004139

Subsystem: purine deoxyribonucleosides salvage